Organism: Lonicera japonica
Source: MapMan bin assignment (PLAZA 5.0)

Genes assigned to this bin (2):
- Lj1A47T35
- Lj2A1169T25

MapMan bin: Protein biosynthesis > ribosome biogenesis > small ribosomal subunit (SSU) > SSU proteome > component RPS18
Identifier: 17.1.3.1.20
Parent bin: Protein biosynthesis > ribosome biogenesis > small ribosomal subunit (SSU) > SSU proteome
